Selenocysteinyl-tRNA(Sec) biosynthesis in Gracilibacillus orientalis

Class: Aminoacyl-tRNA biosynthesis. Proteins placed by automatic annotation (unreviewed entries).

Sub-pathway: L-seryl-tRNA(Sec) from L-serine and tRNA(Sec)
Step 1 of 1: serine--tRNA ligase (EC 6.1.1.11). Genes: serS (SAMN04487943_103419, A0A1I4K8S6)
  tRNA(Sec) + L-serine + ATP = L-seryl-tRNA(Sec) + AMP + diphosphate + H(+) [RHEA:42580]
  tRNA(Ser) + L-serine + ATP = L-seryl-tRNA(Ser) + AMP + diphosphate + H(+) [RHEA:12292]
